Pathway: Ribosome - Agromyces marinus
KEGG pathway amau03010
Organism: Agromyces marinus (Prokaryotes > Bacteria > Actinomycetota > Agromyces)
The steps and any description are KEGG's general ones. This genome's genes are matched to them by orthology.
Only part of this genome's gene assignments is listed here.
Class: Genetic Information Processing > Translation

Genes
* rplA (DSM26151_04550): large subunit ribosomal protein L1 [K02863]
* rplJ (DSM26151_05160): large subunit ribosomal protein L10 [K02864]
* rplK (DSM26151_04540): large subunit ribosomal protein L11 [K02867]
* rplN (DSM26151_23450): large subunit ribosomal protein L14 [K02874]
* DSM26151_23370: hypothetical protein [K02876]
* rplP (DSM26151_23480): large subunit ribosomal protein L16 [K02878]
* DSM26151_23270: hypothetical protein [K02879]
* rplR (DSM26151_23400): large subunit ribosomal protein L18 [K02881]
* rplT (DSM26151_12110): large subunit ribosomal protein L20 [K02887]
* rplU (DSM26151_15560): large subunit ribosomal protein L21 [K02888]
* rplV (DSM26151_23500): large subunit ribosomal protein L22 [K02890]
* rplW (DSM26151_23530): large subunit ribosomal protein L23 [K02892]
* rplX (DSM26151_23440): large subunit ribosomal protein L24 [K02895]
* rplY (DSM26151_20610): large subunit ribosomal protein L25 [K02897]
* rpmA (DSM26151_15550): large subunit ribosomal protein L27 [K02899]
* rpmB (DSM26151_29680): large subunit ribosomal protein L28 [K02902]
* rplC (DSM26151_23550): large subunit ribosomal protein L3 [K02906]
* rpmD (DSM26151_23380): large subunit ribosomal protein L30 [K02907]
* rpmE2 (DSM26151_15040): large subunit ribosomal protein L31 [K02909]
* DSM26151_18030: hypothetical protein [K02911]
* rpmG2 (DSM26151_29670): large subunit ribosomal protein L33 [K02913]
* rpmH (DSM26151_30220): large subunit ribosomal protein L34 [K02914]
* rpmI (DSM26151_12100): large subunit ribosomal protein L35 [K02916]
* rpmJ (DSM26151_23310): large subunit ribosomal protein L36 [K02919]
* rplD (DSM26151_23540): large subunit ribosomal protein L4 [K02926]
* rplE (DSM26151_23430): large subunit ribosomal protein L5 [K02931]
* rplL (DSM26151_05170): large subunit ribosomal protein L7/L12 [K02935]
* rplI (DSM26151_30020): large subunit ribosomal protein L9 [K02939]
* rpsA (DSM26151_15930): small subunit ribosomal protein S1 [K02945]
* rpsK (DSM26151_23290): small subunit ribosomal protein S11 [K02948]
* rpsL (DSM26151_23620): small subunit ribosomal protein S12 [K02950]
* rpsM (DSM26151_23300): small subunit ribosomal protein S13 [K02952]
* rpsN (DSM26151_29660): small subunit ribosomal protein S14 [K02954]
* rpsO (DSM26151_11310): small subunit ribosomal protein S15 [K02956]
* DSM26151_17800: hypothetical protein [K02959]
* rpsQ (DSM26151_23460): small subunit ribosomal protein S17 [K02961]
* rpsR1 (DSM26151_30030): small subunit ribosomal protein S18 [K02963]
* rpsS (DSM26151_23510): small subunit ribosomal protein S19 [K02965]
* rpsB (DSM26151_17560): small subunit ribosomal protein S2 [K02967]
* rpsC (DSM26151_23490): small subunit ribosomal protein S3 [K02982]
* rpsD (DSM26151_16410): small subunit ribosomal protein S4 [K02986]
* rpsG (DSM26151_23610): small subunit ribosomal protein S7 [K02992]
* rpsH (DSM26151_23420): small subunit ribosomal protein S8 [K02994]
* rpsI (DSM26151_23240): small subunit ribosomal protein S9 [K02996]
